Acetyl-CoA biosynthesis in Cellulomonas gelida

Class: Metabolic intermediate biosynthesis. Proteins placed by automatic annotation (unreviewed entries).

Sub-pathway: acetyl-CoA from acetate
Step 1 of 2: acetate kinase (EC 2.7.2.1). Genes: ackA (CGE01nite_09270, A0A4Y3KJ68)
  acetate + ATP = acetyl phosphate + ADP [RHEA:11352]
Step 2 of 2: phosphate acetyltransferase (EC 2.3.1.8). Genes: pta (CGE01nite_09280, A0A4Y3KI40)
  acetyl-CoA + phosphate = acetyl phosphate + CoA [RHEA:19521]
